Pyruvate metabolism in unclassified Clostridiales 5 (metagenomic species pangenome msp_1199)
Subsystem of Gut microbiome atlas model msp_1199, a genome-scale metabolic model of unclassified Clostridiales 5 (metagenomic species pangenome msp_1199). It holds 6 reactions.
The model file names no subsystems; reactions are grouped by the subsystem or pathway that their identifiers have in BiGG, VMH, KEGG or MetaCyc, so a group may be only a fragment of its pathway.

- 2 Cytochrome c3+ + L-Lactate -> Pyruvate + 2 H+ + 2 Cytochrome c2+ in the cytosol. (S)-Lactate:ferricytochrome-c 2-oxidoreductase (EC 1.1.2.3), no gene assigned.
- NAD + L-Malate <-> NADH + CO2 + Pyruvate in the cytosol. (S)-Malate:NADP+ oxidoreductase(oxaloacetate-decarboxylating) (EC 1.1.1.38, 1.1.1.39, 1.1.1.40, 4.1.1.3), no gene assigned.
- NADP + L-Malate <-> NADPH + CO2 + Pyruvate in the cytosol. (S)-Malate:NADP+ oxidoreductase(oxaloacetate-decarboxylating) (EC 1.1.1.38, 1.1.1.39, 1.1.1.40, 4.1.1.3), no gene assigned.
- PPi + AMP + Phosphoenolpyruvate -> ATP + Phosphate + Pyruvate + H+ in the cytosol. ATP:pyruvate,orthophosphate phosphotransferase (EC 2.7.9.1), no gene assigned.
- Oxaloacetate + H+ -> CO2 + Pyruvate in the cytosol. Oxaloacetate carboxy-lyase (EC 4.1.1.3), no gene assigned.
- H2O + (R)-S-Lactoylglutathione -> GSH + H+ + D-Lactate in the cytosol. S-(2-Hydroxyacyl)glutathione hydrolase (EC 3.1.2.6), no gene assigned.